A KEGG organism pathway
Organism: Aestuarium zhoushanense (Prokaryotes > Bacteria > Alphaproteobacteria > Aestuarium)
Projected from a reference pathway through KEGG orthologs, so not all of it need apply to this organism.

Reaction sequence 1 (genes listed for only part of it):
Step 1: Pyruvate => (R)-2-Methylmalate. Reaction R07399. No gene is listed for this step.
Step 2: (R)-2-Methylmalate <=> 2-Methylmaleate. (R)-2-Methylmalate <=> 2-Methylmaleate + H2O (R03896, EC 4.2.1.35). Catalysed by 3-isopropylmalate/(R)-2-methylmalate dehydratase large subunit: B9057_12625; 3-isopropylmalate/(R)-2-methylmalate dehydratase small subunit: B9057_12630.
Step 3: 2-Methylmaleate <=> D-erythro-3-Methylmalate. 2-Methylmaleate + H2O <=> D-erythro-3-Methylmalate (R03898, EC 4.2.1.35). Catalysed by 3-isopropylmalate/(R)-2-methylmalate dehydratase large subunit: B9057_12625; 3-isopropylmalate/(R)-2-methylmalate dehydratase small subunit: B9057_12630.
Step 4: D-erythro-3-Methylmalate <=> 2-Oxobutanoate. 2-Oxobutanoate + CO2 + NADH + H+ <=> D-erythro-3-Methylmalate + NAD+ (R00994, EC 1.1.1.85). Catalysed by 3-isopropylmalate dehydrogenase: B9057_12645.

Further reactions:
  Pyruvate => (S)-2-Acetolactate. (S)-2-Acetolactate + CO2 <=> 2 Pyruvate (R00226, EC 2.2.1.6). Catalysed by acetolactate synthase I/II/III large subunit: B9057_08245; acetolactate synthase I/III small subunit: B9057_08250.
  Propanoyl-CoA + Glyoxylate <=> L-erythro-3-Methylmalyl-CoA (R00934, EC 4.1.3.24). Catalysed by malyl-CoA/(S)-citramalyl-CoA lyase: B9057_11515.
  L-erythro-3-Methylmalyl-CoA <=> 2-Methylfumaryl-CoA. L-erythro-3-Methylmalyl-CoA <=> 2-Methylfumaryl-CoA + H2O (R05076, EC 4.2.1.148). Catalysed by 2-methylfumaryl-CoA hydratase: B9057_02190.
  Itaconate <=> Itaconyl-CoA. ATP + Itaconate + CoA <=> ADP + Orthophosphate + Itaconyl-CoA (R02404, EC 6.2.1.5). Catalysed by succinyl-CoA synthetase alpha subunit: B9057_02155; succinyl-CoA synthetase beta subunit: B9057_02160.
  (3S)-Citramalyl-CoA <=> Pyruvate. (3S)-Citramalyl-CoA <=> Acetyl-CoA + Pyruvate (R00237, EC 4.1.3.25). Catalysed by malyl-CoA/(S)-citramalyl-CoA lyase: B9057_11515.

This pathway is C5-Branched dibasic acid metabolism - Aestuarium zhoushanense.
KEGG pathway rbz00660
Class: Metabolism > Carbohydrate metabolism
